PLGRKT
Organism: Equus caballus

Ligands in cell-cell communication lists:
PLG (Plasminogen): listed by ConnectomeDB2025; inferred from the human pair; PMID 19897580